Biotin biosynthesis in Phytomonospora endophytica

Class: Cofactor biosynthesis. Proteins placed by automatic annotation (unreviewed entries).

Sub-pathway: 7,8-diaminononanoate from 8-amino-7-oxononanoate (SAM route)
Step 1 of 1: adenosylmethionine--8-amino-7-oxononanoate transaminase (EC 2.6.1.62). Genes: bioA (HNR73_002815, A0A841FCE4)
  (8S)-8-amino-7-oxononanoate + S-adenosyl-L-methionine = S-adenosyl-4-methylsulfanyl-2-oxobutanoate + (7R,8S)-7,8-diammoniononanoate [RHEA:16861]

Sub-pathway: biotin from 7,8-diaminononanoate
Step 1 of 2: dethiobiotin synthase (EC 6.3.3.3). Genes: bioD (HNR73_002813, A0A841FQX4)
  (7R,8S)-7,8-diammoniononanoate + CO2 + ATP = (4R,5S)-dethiobiotin + ADP + phosphate + 3 H(+) [RHEA:15805]
Step 2 of 2: biotin synthase (EC 2.8.1.6). Genes: bioB (HNR73_003512, A0A841FPD0)
  (4R,5S)-dethiobiotin + (sulfur carrier)-SH + 2 reduced [2Fe-2S]-[ferredoxin] + 2 S-adenosyl-L-methionine = (sulfur carrier)-H + biotin + 2 5'-deoxyadenosine + 2 L-methionine + 2 oxidized [2Fe-2S]-[ferredoxin] [RHEA:22060]
